IMP biosynthesis via de novo pathway in Ophiophagus hannah

Class: Purine metabolism. Proteins placed by automatic annotation (unreviewed entries).

Sub-pathway: 5-amino-1-(5-phospho-D-ribosyl)imidazole from N(2)-formyl-N(1)-(5-phospho-D-ribosyl)glycinamide
Step 2 of 2: phosphoribosylformylglycinamidine cyclo-ligase (EC 6.3.3.1); phosphoribosylamine--glycine ligase (EC 6.3.4.13); phosphoribosylglycinamide formyltransferase 1 (EC 2.1.2.2). Genes: GART (L345_01001, V8PFP1)
  2-formamido-N(1)-(5-O-phospho-beta-D-ribosyl)acetamidine + ATP = 5-amino-1-(5-phospho-beta-D-ribosyl)imidazole + ADP + phosphate + H(+) [RHEA:23032]
  5-phospho-beta-D-ribosylamine + glycine + ATP = N(1)-(5-phospho-beta-D-ribosyl)glycinamide + ADP + phosphate + H(+) [RHEA:17453]
  N(1)-(5-phospho-beta-D-ribosyl)glycinamide + (6R)-10-formyltetrahydrofolate = N(2)-formyl-N(1)-(5-phospho-beta-D-ribosyl)glycinamide + (6S)-5,6,7,8-tetrahydrofolate + H(+) [RHEA:15053]

Sub-pathway: IMP from 5-formamido-1-(5-phospho-D-ribosyl)imidazole-4-carboxamide
Step 1 of 1: IMP cyclohydrolase (EC 3.5.4.10); phosphoribosylaminoimidazolecarboxamide formyltransferase (EC 2.1.2.3). Genes: ATIC (L345_06651, V8NZT7)
  IMP + H2O = 5-formamido-1-(5-phospho-D-ribosyl)imidazole-4-carboxamide [RHEA:18445]
  (6R)-10-formyltetrahydrofolate + 5-amino-1-(5-phospho-beta-D-ribosyl)imidazole-4-carboxamide = 5-formamido-1-(5-phospho-D-ribosyl)imidazole-4-carboxamide + (6S)-5,6,7,8-tetrahydrofolate [RHEA:22192]
  10-formyldihydrofolate + 5-amino-1-(5-phospho-beta-D-ribosyl)imidazole-4-carboxamide = 5-formamido-1-(5-phospho-D-ribosyl)imidazole-4-carboxamide + 7,8-dihydrofolate [RHEA:59144]

Not placed at a step:
Other members. Genes: AIRC (L345_08507, V8NVZ0)
